A KEGG organism pathway
Organism: Nanohaloarchaea archaeon SG9 (Prokaryotes > Archaea > Methanobacteriota > unclassified Nanohaloarchaea)
Projected from a reference pathway through KEGG orthologs, so not all of it need apply to this organism.

Reactions
* Enzyme N6-(dihydrolipoyl)lysine => Enzyme N6-(lipoyl)lysine. Enzyme N6-(dihydrolipoyl)lysine + NAD+ <=> Enzyme N6-(lipoyl)lysine + NADH + H+ (R07618, EC 1.8.1.4). Catalysed by dihydrolipoyl dehydrogenase: AQV86_01195.

Name of this pathway: Valine, leucine and isoleucine degradation - Nanohaloarchaea archaeon SG9
KEGG pathway nac00280
Class: Metabolism > Amino acid metabolism
